Organism: Croceicoccus marinus. Proteins placed by automatic annotation (unreviewed entries).

Sub-pathway: (S)-tetrahydrodipicolinate from L-aspartate
Step 1 of 4: aspartate kinase (EC 2.7.2.4). Genes: A9D14_00025 (A0A1Z1F7Y4)
  L-aspartate + ATP = 4-phospho-L-aspartate + ADP [RHEA:23776]
Step 2 of 4: aspartate-semialdehyde dehydrogenase (EC 1.2.1.11). Genes: asd (A9D14_10255, A0A1Z1FCS6)
  L-aspartate 4-semialdehyde + phosphate + NADP(+) = 4-phospho-L-aspartate + NADPH + H(+) [RHEA:24284]
Step 3 of 4: 4-hydroxy-tetrahydrodipicolinate synthase (EC 4.3.3.7). Genes: dapA (A9D14_04970, A0A1Z1FA82)
  L-aspartate 4-semialdehyde + pyruvate = (2S,4S)-4-hydroxy-2,3,4,5-tetrahydrodipicolinate + H2O + H(+) [RHEA:34171]
Step 4 of 4: 4-hydroxy-tetrahydrodipicolinate reductase (EC 1.17.1.8). Genes: dapB (A9D14_12400, A0A1Z1FDR7)
  (S)-2,3,4,5-tetrahydrodipicolinate + NAD(+) + H2O = (2S,4S)-4-hydroxy-2,3,4,5-tetrahydrodipicolinate + NADH + H(+) [RHEA:35323]
  (S)-2,3,4,5-tetrahydrodipicolinate + NADP(+) + H2O = (2S,4S)-4-hydroxy-2,3,4,5-tetrahydrodipicolinate + NADPH + H(+) [RHEA:35331]

Sub-pathway: LL-2,6-diaminopimelate from (S)-tetrahydrodipicolinate (succinylase route)
Step 1 of 3: 2,3,4,5-tetrahydropyridine-2,6-dicarboxylate N-succinyltransferase (EC 2.3.1.117). Genes: dapD (A9D14_09255, A0A1Z1FCF1)
  (S)-2,3,4,5-tetrahydrodipicolinate + succinyl-CoA + H2O = (S)-2-succinylamino-6-oxoheptanedioate + CoA [RHEA:17325]
Step 3 of 3: succinyl-diaminopimelate desuccinylase (EC 3.5.1.18). Genes: dapE (A9D14_11710, A0A1Z1FDD4)
  N-succinyl-(2S,6S)-2,6-diaminopimelate + H2O = (2S,6S)-2,6-diaminopimelate + succinate [RHEA:22608]

Sub-pathway: DL-2,6-diaminopimelate from LL-2,6-diaminopimelate
Step 1 of 1: diaminopimelate epimerase (EC 5.1.1.7). Genes: dapF (A9D14_08025, A0A1Z1FBK6)
  (2S,6S)-2,6-diaminopimelate = meso-2,6-diaminopimelate [RHEA:15393]

Sub-pathway: L-lysine from DL-2,6-diaminopimelate
Step 1 of 1: diaminopimelate decarboxylase (EC 4.1.1.20). Genes: lysA (A9D14_09100, A0A1Z1FBY5)
  meso-2,6-diaminopimelate + H(+) = L-lysine + CO2 [RHEA:15101]

Pathway: L-lysine biosynthesis via DAP pathway (amino-acid biosynthesis) in Croceicoccus marinus.
